# Chlorocyclohexane and chlorobenzene degradation - Sphaerobacter thermophilus
KEGG pathway sti00361
Organism: Sphaerobacter thermophilus (Prokaryotes > Bacteria > Thermomicrobiota > Sphaerobacter)
Derived from the reference map by orthology, which does not show that the pathway is active here.
Class: Metabolism > Xenobiotics biodegradation and metabolism

[Reactions]
2,5-Dichloro-carboxymethylenebut-2-en-4-olide => 2,5-Dichloro-4-oxohex-2-enedioate. 2,5-Dichloro-carboxymethylenebut-2-en-4-olide + H2O <=> 2,5-Dichloro-4-oxohex-2-enedioate (R06835, EC 3.1.1.45). Catalysed by carboxymethylenebutenolidase: Sthe_0109, Sthe_0115.
Chloroacetic acid => Glycolate. Chloroacetic acid + H2O <=> Glycolate + Hydrochloric acid (R05287, EC 3.8.1.2). Catalysed by 2-haloacid dehalogenase: Sthe_2524, Sthe_3243, Sthe_2718.
cis-2-Chloro-4-carboxymethylenebut-2-en-1,4-olide => 2-Chloromaleylacetate. cis-2-Chloro-4-carboxymethylenebut-2-en-1,4-olide + H2O <=> 2-Chloromaleylacetate (R05511, EC 3.1.1.45). Catalysed by carboxymethylenebutenolidase: Sthe_0109, Sthe_0115.
trans-4-Carboxymethylenebut-2-en-4-olide => 2-Maleylacetate. trans-4-Carboxymethylenebut-2-en-4-olide + H2O <=> 2-Maleylacetate (R06838, EC 3.1.1.45). Catalysed by carboxymethylenebutenolidase: Sthe_0109, Sthe_0115.
cis-4-Carboxymethylenebut-2-en-4-olide => 2-Maleylacetate. cis-4-Carboxymethylenebut-2-en-4-olide + H2O <=> 2-Maleylacetate (R03893, EC 3.1.1.45). Catalysed by carboxymethylenebutenolidase: Sthe_0109, Sthe_0115.
Protoanemonin => cis-Acetylacrylate. Protoanemonin + H2O <=> cis-Acetylacrylate (R05510, EC 3.1.1.45). Catalysed by carboxymethylenebutenolidase: Sthe_0109, Sthe_0115.
4-Chlorocatechol => 5-Chloro-2-hydroxymuconic semialdehyde. 4-Chlorocatechol + Oxygen <=> 5-Chloro-2-hydroxymuconic semialdehyde (R05406, EC 1.13.11.2). Catalysed by catechol 2,3-dioxygenase: Sthe_2979.
2,3,5-Trichlorodienelactone => 2,3,5-Trichloromaleylacetate. 2,3,5-Trichlorodienelactone + H2O <=> 2,3,5-Trichloromaleylacetate (R09136, EC 3.1.1.45). Catalysed by carboxymethylenebutenolidase: Sthe_0109, Sthe_0115.
